Pathway: Biosynthesis of unsaturated fatty acids - Eutrema salsugineum (saltwater cress)
KEGG pathway eus01040
Organism: Eutrema salsugineum (saltwater cress) (Eukaryotes > Plants > Eudicots > Mustard family)
The steps and any description are KEGG's general ones. This genome's genes are matched to them by orthology.
Class: Metabolism > Lipid metabolism

[beta-Oxidation, peroxisome, VLCFA (module M00861, partly present)]
1. (6Z,9Z,12Z,15Z,18Z,21Z)-Tetracosahexaenoyl-CoA => (2E,6Z,9Z,12Z,15Z,18Z,21Z)-Tetracosaheptaenoyl-CoA. (6Z,9Z,12Z,15Z,18Z,21Z)-Tetracosahexaenoyl-CoA + Oxygen <=> (2E,6Z,9Z,12Z,15Z,18Z,21Z)-Tetracosaheptaenoyl-CoA + Hydrogen peroxide (R07934, EC 1.3.3.6). Catalysed by acyl-CoA oxidase: EUTSA_v10003747mg, EUTSA_v10006988mg, EUTSA_v10009440mg, EUTSA_v10010388mg, EUTSA_v10016360mg, EUTSA_v10024621mg.
2. (2E,6Z,9Z,12Z,15Z,18Z,21Z)-Tetracosaheptaenoyl-CoA => (3R,6Z,9Z,12Z,15Z,18Z,21Z)-3-Hydroxytetracosahexaenoyl-CoA. Reaction R07935. No gene is listed for this step.
3. (3R,6Z,9Z,12Z,15Z,18Z,21Z)-3-Hydroxytetracosahexaenoyl-CoA => (6Z,9Z,12Z,15Z,18Z,21Z)-3-Oxotetracosahexaenoyl-CoA. Reaction R07936. No gene is listed for this step.
4. (6Z,9Z,12Z,15Z,18Z,21Z)-3-Oxotetracosahexaenoyl-CoA => (4Z,7Z,10Z,13Z,16Z,19Z)-Docosahexaenoyl-CoA. (4Z,7Z,10Z,13Z,16Z,19Z)-Docosahexaenoyl-CoA + Acetyl-CoA <=> CoA + (6Z,9Z,12Z,15Z,18Z,21Z)-3-Oxotetracosahexaenoyl-CoA (R07937, EC 2.3.1.16). Catalysed by acetyl-CoA acyltransferase 1: EUTSA_v10004174mg, EUTSA_v10016622mg.
5. New starting compound: (6Z,9Z,12Z,15Z,18Z)-Tetracosapentaenoyl-CoA => (2E,6Z,9Z,12Z,15Z,18Z)-Tetracosahexaenoyl-CoA. (6Z,9Z,12Z,15Z,18Z)-Tetracosapentaenoyl-CoA + Oxygen <=> (2E,6Z,9Z,12Z,15Z,18Z)-Tetracosahexaenoyl-CoA + Hydrogen peroxide (R07950, EC 1.3.3.6). Catalysed by acyl-CoA oxidase: EUTSA_v10003747mg, EUTSA_v10006988mg, EUTSA_v10009440mg, EUTSA_v10010388mg, EUTSA_v10016360mg, EUTSA_v10024621mg.
6. (2E,6Z,9Z,12Z,15Z,18Z)-Tetracosahexaenoyl-CoA => (3R,6Z,9Z,12Z,15Z,18Z)-3-Hydroxytetracosapentaenoyl-CoA. Reaction R07951. No gene is listed for this step.
7. (3R,6Z,9Z,12Z,15Z,18Z)-3-Hydroxytetracosapentaenoyl-CoA => (6Z,9Z,12Z,15Z,18Z)-3-Oxotetracosapentaenoyl-CoA. Reaction R07952. No gene is listed for this step.
8. (6Z,9Z,12Z,15Z,18Z)-3-Oxotetracosapentaenoyl-CoA => (4Z,7Z,10Z,13Z,16Z)-Docosapentaenoyl-CoA. (4Z,7Z,10Z,13Z,16Z)-Docosapentaenoyl-CoA + Acetyl-CoA <=> CoA + (6Z,9Z,12Z,15Z,18Z)-3-Oxotetracosapentaenoyl-CoA (R07953, EC 2.3.1.16). Catalysed by acetyl-CoA acyltransferase 1: EUTSA_v10004174mg, EUTSA_v10016622mg.

[Further reactions]
- (4Z,7Z,10Z,13Z,16Z,19Z)-Docosahexaenoyl-CoA => (4Z,7Z,10Z,13Z,16Z,19Z)-Docosahexaenoic acid. (4Z,7Z,10Z,13Z,16Z,19Z)-Docosahexaenoyl-CoA + H2O <=> CoA + (4Z,7Z,10Z,13Z,16Z,19Z)-Docosahexaenoic acid (R08180, EC 3.1.2.2). Catalysed by acyl-coenzyme A thioesterase 1/2/4: EUTSA_v10007689mg, EUTSA_v10029128mg.
- Palmitoyl-CoA => Hexadecanoic acid. Palmitoyl-CoA + H2O <=> CoA + Hexadecanoic acid (R01274, EC 3.1.2.2). Catalysed by acyl-coenzyme A thioesterase 1/2/4: EUTSA_v10007689mg, EUTSA_v10029128mg.
- Octadecanoyl-[acyl-carrier protein] => Oleoyl-[acyl-carrier protein]. Octadecanoyl-[acyl-carrier protein] + 2 Reduced ferredoxin + Oxygen + 2 H+ <=> Oleoyl-[acyl-carrier protein] + 2 Oxidized ferredoxin + 2 H2O (R03370, EC 1.14.19.2). Catalysed by acyl-[acyl-carrier protein] desaturase: EUTSA_v10001477mg, EUTSA_v10011783mg, EUTSA_v10012283mg, EUTSA_v10013713mg, EUTSA_v10013733mg, EUTSA_v10020875mg.
- 3-Oxostearoyl-CoA + NADPH + H+ => NADP+ + 3-Hydroxyoctadecanoyl-CoA. 3-Oxostearoyl-CoA + NADPH + H+ <=> 3-Hydroxyoctadecanoyl-CoA + NADP+ (R07759, EC 1.1.1.330). Catalysed by 17beta-estradiol 17-dehydrogenase / very-long-chain 3-oxoacyl-CoA reductase: EUTSA_v10008291mg, EUTSA_v10018890mg.
- 3-Hydroxyoctadecanoyl-CoA => (2E)-Octadecenoyl-CoA. 3-Hydroxyoctadecanoyl-CoA <=> (2E)-Octadecenoyl-CoA + H2O (R07760, EC 4.2.1.134). Catalysed by very-long-chain (3R)-3-hydroxyacyl-CoA dehydratase: EUTSA_v10014612mg, EUTSA_v10014620mg, EUTSA_v10027965mg.
- NADPH + H+ + (2E)-Octadecenoyl-CoA => Stearoyl-CoA. (2E)-Octadecenoyl-CoA + NADPH + H+ <=> Stearoyl-CoA + NADP+ (R07761, EC 1.3.1.93). Catalysed by very-long-chain enoyl-CoA reductase: EUTSA_v10010564mg.
- Oleoyl-CoA => (9Z)-Octadecenoic acid. Oleoyl-CoA + H2O <=> CoA + (9Z)-Octadecenoic acid (R08176, EC 3.1.2.2). Catalysed by acyl-coenzyme A thioesterase 1/2/4: EUTSA_v10007689mg, EUTSA_v10029128mg.
- Links Oleoyl-CoA and Linoleoyl-CoA. Oleoyl-CoA + 2 Ferrocytochrome b5 + Oxygen + 2 H+ <=> Linoleoyl-CoA + 2 Ferricytochrome b5 + 2 H2O (R11043, EC 1.14.19.6). Catalysed by omega-6 fatty acid desaturase / acyl-lipid omega-6 desaturase (Delta-12 desaturase): EUTSA_v10020910mg.
- gamma-Linolenoyl-CoA => (6Z,9Z,12Z)-Octadecatrienoic acid. gamma-Linolenoyl-CoA + H2O <=> CoA + (6Z,9Z,12Z)-Octadecatrienoic acid (R08181, EC 3.1.2.2). Catalysed by acyl-coenzyme A thioesterase 1/2/4: EUTSA_v10007689mg, EUTSA_v10029128mg.
- Linoleoyl-CoA => Linoleate. Linoleoyl-CoA + H2O <=> CoA + Linoleate (R08177, EC 3.1.2.2). Catalysed by acyl-coenzyme A thioesterase 1/2/4: EUTSA_v10007689mg, EUTSA_v10029128mg.
- (9Z,12Z,15Z)-Octadecatrienoyl-CoA => (9Z,12Z,15Z)-Octadecatrienoic acid. (9Z,12Z,15Z)-Octadecatrienoyl-CoA + H2O <=> CoA + (9Z,12Z,15Z)-Octadecatrienoic acid (R08178, EC 3.1.2.2). Catalysed by acyl-coenzyme A thioesterase 1/2/4: EUTSA_v10007689mg, EUTSA_v10029128mg.
- Stearoyl-CoA => Octadecanoic acid. Stearoyl-CoA + H2O <=> CoA + Octadecanoic acid (R08174, EC 3.1.2.2). Catalysed by acyl-coenzyme A thioesterase 1/2/4: EUTSA_v10007689mg, EUTSA_v10029128mg.
- Eicosanoyl-CoA => Icosanoic acid. Eicosanoyl-CoA + H2O <=> CoA + Icosanoic acid (R08175, EC 3.1.2.2). Catalysed by acyl-coenzyme A thioesterase 1/2/4: EUTSA_v10007689mg, EUTSA_v10029128mg.
- (5Z,8Z,11Z,14Z,17Z)-Icosapentaenoyl-CoA => (5Z,8Z,11Z,14Z,17Z)-Icosapentaenoic acid. (5Z,8Z,11Z,14Z,17Z)-Icosapentaenoyl-CoA + H2O <=> CoA + (5Z,8Z,11Z,14Z,17Z)-Icosapentaenoic acid (R08179, EC 3.1.2.2). Catalysed by acyl-coenzyme A thioesterase 1/2/4: EUTSA_v10007689mg, EUTSA_v10029128mg.
- 8,11,14-Eicosatrienoyl-CoA => Dihomo-gamma-linolenate. 8,11,14-Eicosatrienoyl-CoA + H2O <=> CoA + Dihomo-gamma-linolenate (R08182, EC 3.1.2.2). Catalysed by acyl-coenzyme A thioesterase 1/2/4: EUTSA_v10007689mg, EUTSA_v10029128mg.
- Arachidonyl-CoA => Arachidonate. Arachidonyl-CoA + H2O <=> CoA + Arachidonate (R08183, EC 3.1.2.2). Catalysed by acyl-coenzyme A thioesterase 1/2/4: EUTSA_v10007689mg, EUTSA_v10029128mg.

[Modules complete in this genome]
- Fatty acid elongation in endoplasmic reticulum (M00415)
